# Autophagy - yeast - Huiozyma naganishii
KEGG pathway kng04138
Organism: Huiozyma naganishii (Eukaryotes > Fungi > Ascomycetes > Saccharomycetes)
Projected from a reference pathway through KEGG orthologs, so not all of it need apply to this organism.
Class: Cellular Processes > Transport and catabolism

Interactions and regulation (reference wiring, genes placed by orthology):
* KNAG0H03380/KNAG0I01930 activates KNAG0C01060/KNAG0C02440/KNAG0D01140.
* KNAG0C01060/KNAG0C02440/KNAG0D01140 indirectly inhibits KNAG0G01250 and KNAG0F03970 by phosphorylation.
* KNAG0F03970 activates KNAG0C03900, KNAG0G01250 and the complex of KNAG0B06510 + KNAG0H01360 + KNAG0J01810.
* KNAG0G01250 activates KNAG0C03900 and KNAG0F00730 by phosphorylation.
* KNAG0G01250 activates KNAG0B01320.
* KNAG0F00730 activates KNAG0C03900 and KNAG0A01750/KNAG0C02000/KNAG0I01650.
* KNAG0C03900 binds KNAG0B06430, KNAG0C02330 and KNAG0H00820.
* KNAG0C03900 activates KNAG0A01750/KNAG0C02000/KNAG0I01650.
* KNAG0B06430 binds KNAG0C02330.
* KNAG0B01320 binds KNAG0B02700 and KNAG0H01510.
* KNAG0H01510 binds KNAG0A02620.
* KNAG0A02620 activates 1-Phosphatidyl-D-myo-inositol by phosphorylation.
* KNAG0B02700 binds KNAG0H01510 and KNAG0A02620.
* The complex of KNAG0B06510 + KNAG0H01360 + KNAG0J01810 activates KNAG0C03900.
* KNAG0D02720 binds KNAG0B00160/KNAG0G00270.
* KNAG0H01690 binds KNAG0B00160/KNAG0G00270.
* The complex of KNAG0G01250 + KNAG0B03230 + KNAG0D02140/KNAG0G01240 + KNAG0H00560 activates KNAG0B03230 by phosphorylation.
* KNAG0B03230 indirectly activates KNAG0G01250.
* KNAG0K01130 group (KNAG0K01130, KNAG0B00170, KNAG0L01600, KNAG0H00260, KNAG0D04220, KNAG0F02350, KNAG0D00330) activates KNAG0H00820.
* KNAG0D02000/KNAG0K00250 inhibits the complex of KNAG0D02720 + KNAG0B00160/KNAG0G00270 + KNAG0H01690.
* The complex of KNAG0D02720 + KNAG0B00160/KNAG0G00270 + KNAG0H01690 activates KNAG0M00190 by phosphorylation.
* The complex of KNAG0D02720 + KNAG0B00160/KNAG0G00270 + KNAG0H01690 inhibits KNAG0F03970 by phosphorylation.
* KNAG0M00190 inhibits KNAG0M01450 and KNAG0E03200.
* KNAG0M01450 inhibits KNAG0C01060/KNAG0C02440/KNAG0D01140 by phosphorylation.
* KNAG0E03200 activates KNAG0H00550/KNAG0M02310.
* KNAG0E03200 inhibits KNAG0A04550 by phosphorylation.
* KNAG0A04550 represses expression of KNAG0B02310.
* The complex of KNAG0F03410 + KNAG0G00890 + KNAG0D02720 + KNAG0B00160/KNAG0G00270 + KNAG0H01690 inhibits KNAG0F03410 by phosphorylation.
* KNAG0F03410 activates KNAG0G00890 by phosphorylation.
* KNAG0G00890 activates KNAG0L00890.
* The complex of KNAG0M02210 + KNAG0D02720 + KNAG0B00160/KNAG0G00270 + KNAG0H01690 + KNAG0C04030 activates KNAG0M02210 by phosphorylation.
* KNAG0M02210 activates KNAG0C04030.
* KNAG0C04030 indirectly inhibits KNAG0G01250 by dephosphorylation.
* KNAG0F03450 inhibits KNAG0M02210.
* The complex of KNAG0G01250 + KNAG0A02310 inhibits KNAG0L00890 by phosphorylation.
* KNAG0A04850 indirectly inhibits 1-Phosphatidyl-1D-myo-inositol 3-phosphate.
* 1-Phosphatidyl-1D-myo-inositol 3-phosphate activates KNAG0A01750/KNAG0C02000/KNAG0I01650.
* KNAG0J02520 activates KNAG0A02620.
* KNAG0D01230 activates 1-Phosphatidyl-1D-myo-inositol 3-phosphate by dephosphorylation.
* KNAG0H01400 indirectly inhibits 1-Phosphatidyl-1D-myo-inositol 3-phosphate.
* KNAG0E00720 activates KNAG0M00820 and KNAG0B02310.
* KNAG0E01090 activates KNAG0M00820.
* KNAG0J01650 binds KNAG0M00820.
* KNAG0I00880 binds the complex of KNAG0J01650 + KNAG0M00820.
* The complex of KNAG0M00820 + KNAG0J01650 + KNAG0I00880 indirectly activates KNAG0B02310.
* The complex of KNAG0M00820 + KNAG0J01650 + KNAG0I00880 activates KNAG0D00610.
* KNAG0D00610 activates KNAG0B02310.
* KNAG0F00890 activates KNAG0B02310.
* KNAG0F00890 inhibits the complex of Phosphatidylethanolamine + KNAG0B02310.

Genes:
* KNAG0D02000 (KNAG_0D02000): hypothetical protein [K00654; EC 2.3.1.50]
* KNAG0K00250 (KNAG_0K00250): hypothetical protein [K00654; EC 2.3.1.50]
* KNAG0A02620 (KNAG_0A02620): hypothetical protein [K00914; EC 2.7.1.137]
* KNAG0A04850 (KNAG_0A04850): hypothetical protein [K00915; EC 2.7.1.140, 2.7.1.151]
* KNAG0E00920 (KNAG_0E00920): hypothetical protein [K01336; EC 3.4.21.48, 3.4.21.-]
* KNAG0F02970 (KNAG_0F02970): hypothetical protein [K01336; EC 3.4.21.48, 3.4.21.-]
* KNAG0J01710 (KNAG_0J01710): hypothetical protein [K01381; EC 3.4.23.25]
* KNAG0G00890 (KNAG_0G00890): translation initiation factor 2 subunit 1 [K03237]
* KNAG0C01060 (KNAG_0C01060): hypothetical protein [K04345; EC 2.7.11.11]
* KNAG0C02440 (KNAG_0C02440): hypothetical protein [K04345; EC 2.7.11.11]
* KNAG0D01140 (KNAG_0D01140): hypothetical protein [K04345; EC 2.7.11.11]
* KNAG0C04030 (KNAG_0C04030): hypothetical protein [K04382; EC 3.1.3.16]
* KNAG0M01450 (KNAG_0M01450): hypothetical protein [K04464; EC 2.7.11.24]
* KNAG0L01600 (KNAG_0L01600): hypothetical protein [K05754]
* KNAG0H00260 (KNAG_0H00260): hypothetical protein [K05755]
* KNAG0D04220 (KNAG_0D04220): hypothetical protein [K05756]
* KNAG0F02350 (KNAG_0F02350): hypothetical protein [K05757]
* KNAG0D00330 (KNAG_0D00330): hypothetical protein [K05758]
* KNAG0J02320 (KNAG_0J02320): hypothetical protein [K06027; EC 3.6.4.6]
* KNAG0A02310 (KNAG_0A02310): hypothetical protein [K06655; EC 2.7.11.22]
* KNAG0C00420 (KNAG_0C00420): hypothetical protein [K06902]
* KNAG0B00160 (KNAG_0B00160): hypothetical protein [K07203; EC 2.7.11.1]
* KNAG0G00270 (KNAG_0G00270): hypothetical protein [K07203; EC 2.7.11.1]
* KNAG0D02720 (KNAG_0D02720): hypothetical protein [K07204]
* KNAG0H01400 (KNAG_0H01400): hypothetical protein [K07756; EC 2.7.4.21]
* KNAG0H03380 (KNAG_0H03380): hypothetical protein [K07827]
* KNAG0I01930 (KNAG_0I01930): hypothetical protein [K07827]
* KNAG0M01220 (KNAG_0M01220): hypothetical protein [K07897; EC 3.6.5.2]
* KNAG0H01690 (KNAG_0H01690): hypothetical protein [K08266]
* KNAG0G01250 (KNAG_0G01250): hypothetical protein [K08269; EC 2.7.11.1]
* KNAG0B06510 (KNAG_0B06510): hypothetical protein [K08329]
* KNAG0H00820 (KNAG_0H00820): hypothetical protein [K08330]
* KNAG0F03970 (KNAG_0F03970): hypothetical protein [K08331]
* KNAG0J02520 (KNAG_0J02520): hypothetical protein [K08333; EC 2.7.11.1]
* KNAG0H01510 (KNAG_0H01510): hypothetical protein [K08334]
* KNAG0B01320 (KNAG_0B01320): hypothetical protein [K08335]
* KNAG0M00820 (KNAG_0M00820): hypothetical protein [K08336]
* KNAG0E00720 (KNAG_0E00720): hypothetical protein [K08337]
* KNAG0E01090 (KNAG_0E01090): hypothetical protein [K08338]
* KNAG0J01650 (KNAG_0J01650): hypothetical protein [K08339]
* KNAG0I00880 (KNAG_0I00880): hypothetical protein [K08340]
* KNAG0B02310 (KNAG_0B02310): hypothetical protein [K08341]
* KNAG0F00890 (KNAG_0F00890): hypothetical protein [K08342; EC 3.4.22.-]
* KNAG0D00610 (KNAG_0D00610): hypothetical protein [K08343]
* KNAG0I02370 (KNAG_0I02370): hypothetical protein [K08493]
* KNAG0B00560 (KNAG_0B00560): hypothetical protein [K08502]
* KNAG0E03840 (KNAG_0E03840): hypothetical protein [K08516]
* KNAG0A04550 (KNAG_0A04550): transcriptional regulatory protein UME6 [K09243]
* KNAG0L00890 (KNAG_0L00890): general control protein GCN4 [K09464]
* KNAG0H00550 (KNAG_0H00550): hypothetical protein [K09468]
* KNAG0M02310 (KNAG_0M02310): hypothetical protein [K09468]
* KNAG0M00470 (KNAG_0M00470): hypothetical protein [K12479]
* KNAG0B03230 (KNAG_0B03230): hypothetical protein [K12761; EC 2.7.11.1]
* KNAG0E03200 (KNAG_0E03200): hypothetical protein [K12767; EC 2.7.11.36]
* KNAG0H02330 (KNAG_0H02330): hypothetical protein [K14209]
* KNAG0I01970 (KNAG_0I01970): hypothetical protein [K14209]
* KNAG0F03670 (KNAG_0F03670): hypothetical protein [K15296]
* KNAG0F03410 (KNAG_0F03410): hypothetical protein [K16196; EC 2.7.11.1]
* KNAG0H00560 (KNAG_0H00560): hypothetical protein [K16314; EC 2.7.11.1]
* KNAG0K01130 (KNAG_0K01130): hypothetical protein [K17260]
* KNAG0M02210 (KNAG_0M02210): hypothetical protein [K17606]
* KNAG0F03450 (KNAG_0F03450): type 2A phosphatase activator TIP41 [K17607]
* KNAG0I02860 (KNAG_0I02860): hypothetical protein [K17900; EC 3.1.1.3]
* KNAG0F00730 (KNAG_0F00730): hypothetical protein [K17906]
* KNAG0C03900 (KNAG_0C03900): hypothetical protein [K17907]
* KNAG0A01750 (KNAG_0A01750): hypothetical protein [K17908]
* KNAG0C02000 (KNAG_0C02000): hypothetical protein [K17908]
* KNAG0I01650 (KNAG_0I01650): hypothetical protein [K17908]
* KNAG0B06430 (KNAG_0B06430): hypothetical protein [K17909]
* KNAG0D01230 (KNAG_0D01230): hypothetical protein [K18083; EC 3.1.3.64, 3.1.3.95]
* KNAG0B00170 (KNAG_0B00170): hypothetical protein [K18584]
* KNAG0M00190 (KNAG_0M00190): hypothetical protein [K19800; EC 2.7.11.1]
* KNAG0K02200 (KNAG_0K02200): hypothetical protein [K20177]
* KNAG0C06020 (KNAG_0C06020): hypothetical protein [K20178]
* KNAG0J00770 (KNAG_0J00770): hypothetical protein [K20179]
* KNAG0A02200 (KNAG_0A02200): hypothetical protein [K20180]
* KNAG0A02800 (KNAG_0A02800): hypothetical protein [K20181]
* KNAG0B06150 (KNAG_0B06150): hypothetical protein [K20182]
* KNAG0D04480 (KNAG_0D04480): hypothetical protein [K20183]
* KNAG0D01820 (KNAG_0D01820): hypothetical protein [K20184]
* KNAG0F02490 (KNAG_0F02490): hypothetical protein [K20195]
* KNAG0C02330 (KNAG_0C02330): hypothetical protein [K21141]
* KNAG0J01810 (KNAG_0J01810): hypothetical protein [K21143]
* KNAG0H01360 (KNAG_0H01360): hypothetical protein [K21144]
* KNAG0B02700 (KNAG_0B02700): hypothetical protein [K21145]
* KNAG0B01280 (KNAG_0B01280): hypothetical protein [K21156]
* KNAG0D02140 (KNAG_0D02140): hypothetical protein [K21157; EC 2.7.11.1]
* KNAG0G01240 (KNAG_0G01240): hypothetical protein [K21157; EC 2.7.11.1]
